Organism: Cucumis sativus
Source: MapMan bin assignment (MapMan store resource 536)

DNA wrapping (33):
csav3_1g014270, csav3_7g032770, csav3_6g022220, csav3_1g014090, csav3_6g017120, csav3_2g013770, csav3_1g033640, csav3_6g017110, csav3_ung221510, csav3_1g014110, csav3_4g024060, csav3_2g029860, csav3_4g004660, csav3_1g014160, csav3_6g040150, csav3_4g024740, csav3_7g028390, csav3_ung152160, csav3_1g039370, csav3_ung131020, csav3_1g042610, csav3_2g006590, csav3_6g017150, csav3_6g017050, csav3_6g017030,
csav3_7g031310, csav3_6g017040, csav3_3g022800, csav3_7g028400, csav3_6g002190, csav3_6g003690, csav3_1g012840, csav3_3g035090

DNA bridging (3):
csav3_6g046960, csav3_2g003970, csav3_6g036780

DNA bending (9):
csav3_4g006440, csav3_4g037350, csav3_6g051620, csav3_4g026240, csav3_2g011520, csav3_5g021890, csav3_3g000290, csav3_2g034980, csav3_4g037000

Modulation (2):
csav3_1g000380 csav3_3g004070

MapMan bin: Chromatin organisation > chromatin structure
Identifier: 12.1
Parent bin: Chromatin organisation
Child terms with annotated genes: Chromatin organisation > chromatin structure > DNA wrapping (33); Chromatin organisation > chromatin structure > DNA bridging (3); Chromatin organisation > chromatin structure > DNA bending (9); Chromatin organisation > chromatin structure > structure modulation (2)
